Organism: Brassica rapa
Source: MapMan bin assignment (PLAZA 5.0)

TAF module shared with SAGA/TFIId complexes (11):
BraA01t00615Z, BraA01t04275Z, BraA02t08956Z, BraA05t22689Z, BraA06t24489Z, BraA08t32170Z, BraA08t33811Z, BraA08t35564Z, BraA09t36273Z, BraA09t41409Z, BraA10t42614Z

TFIId complex (30):
BraA05t20639Z, BraA08t32358Z, BraA05t20650Z, BraA02t04886Z, BraA01t00398Z, BraA03t09644Z, BraA05t22416Z, BraA03t13866Z, BraA08t32916Z, BraA10t43100Z, BraA01t01141Z, BraA07t28063Z, BraA02t07807Z, BraA06t25936Z, BraA08t35657Z, BraA06t23536Z, BraA06t23460Z, BraA06t27673Z, BraA03t12451Z, BraA07t28949Z, BraA03t09642Z, BraA06t27525Z, BraA07t31527Z, BraA08t32117Z, BraA08t33460Z,
BraA10t42413Z, BraA09t37361Z, BraA01t03625Z, BraA09t39031Z, BraA06t23245Z

SAGA complex (38):
BraA04t16230Z, BraA10t42413Z, BraA08t32916Z, BraA03t15112Z, BraA03t15295Z, BraA08t33237Z, BraA09t36683Z, BraA09t41020Z, BraA03t15111Z, BraA01t00252Z, BraA07t29358Z, BraA03t14979Z, BraA04t17488Z, BraA07t27932Z, BraA08t35657Z, BraA02t05051Z, BraA06t26284Z, BraA03t13663Z, BraA01t00785Z, BraA02t08550Z, BraA05t22781Z, BraA02t06845Z, BraA08t33824Z, BraA01t03625Z, BraA06t27038Z,
BraA09t35966Z, BraA09t36808Z, BraA01t00635Z, BraA03t14978Z, BraA06t23460Z, BraA03t14075Z, BraA04t16227Z, BraA03t10524Z, BraA07t29374Z, BraA06t27074Z, BraA09t40212Z, BraA07t31416Z, BraA09t36703Z

MEDIATOR complex (68):
BraA08t35243Z, BraA09t39504Z, BraA07t29585Z, BraA09t40460Z, BraA07t27884Z, BraA09t35713Z, BraA09t38177Z, BraA05t22970Z, BraA06t27217Z, BraA02t08747Z, BraA03t09885Z, BraA05t21985Z, BraA09t41155Z, BraA06t26817Z, BraA09t38008Z, BraA10t45148Z, BraA05t23199Z, BraA03t09475Z, BraA03t10303Z, BraA05t22632Z, BraA02t08748Z, BraA02t07511Z, BraA08t35072Z, BraA05t18998Z, BraA05t20647Z,
BraA03t12388Z, BraA07t28673Z, BraA05t22764Z, BraA03t09582Z, BraA08t34651Z, BraA04t17040Z, BraA09t41494Z, BraA09t36478Z, BraA03t12842Z, BraA02t04750Z, BraA04t17318Z, BraA03t12793Z, BraA10t44094Z, BraA09t39644Z, BraA09t36049Z, BraA06t25962Z, BraA06t26734Z, BraA06t24400Z, BraA02t04834Z, BraA05t21615Z, BraA01t04664Z, BraA10t44625Z, BraA09t39590Z, BraA09t36050Z, BraA09t38165Z,
BraA07t28846Z, BraA06t26894Z, BraA07t29074Z, BraA08t33737Z, BraA01t03381Z, BraA02t05543Z, BraA07t29150Z, BraA09t36486Z, BraA08t33056Z, BraA01t03278Z, BraA10t45308Z, BraA09t40054Z, BraA05t20659Z, BraA08t32155Z, BraA03t10876Z, BraA09t39454Z, BraA02t08681Z, BraA06t23242Z

MapMan bin: RNA biosynthesis > RNA polymerase II-dependent transcription > transcription co-activation
Identifier: 15.3.4
Parent bin: RNA biosynthesis > RNA polymerase II-dependent transcription
Child terms with annotated genes: RNA biosynthesis > RNA polymerase II-dependent transcription > transcription co-activation > TAF module shared with SAGA/TFIId complexes (11); RNA biosynthesis > RNA polymerase II-dependent transcription > transcription co-activation > TFIId complex (30); RNA biosynthesis > RNA polymerase II-dependent transcription > transcription co-activation > SAGA complex (38); RNA biosynthesis > RNA polymerase II-dependent transcription > transcription co-activation > MEDIATOR complex (68)
